23S rRNA modification in Aureliella helgolandensis Q31a

Genome GCF_007752135.1 (Planctomycetota); 6 of 12 orthologous groups present.

- RlmK, 23S rRNA G2069 N7-methylase RlmK or C1962 C5-methylase RlmI (COG1092; EC 2.1.1.264): Q31a_RS20685 (WP_145082140.1, 293 aa), Q31a_RS27615 (WP_145085420.1, 411 aa), Q31a_RS28390 (WP_145085856.1, 398 aa)
  guanosine(2069) in 23S rRNA + S-adenosyl-L-methionine = N(2)-methylguanosine(2069) in 23S rRNA + S-adenosyl-L-homocysteine + H(+)
- RlmM, 23S rRNA C2498 (ribose-2'-O)-methylase RlmM (COG2933; EC 2.1.1.186): Q31a_RS10505 (WP_145077315.1, 388 aa)
  cytidine(2498) in 23S rRNA + S-adenosyl-L-methionine = 2'-O-methylcytidine(2498) in 23S rRNA + S-adenosyl-L-homocysteine + H(+)
- RlmN, 23S rRNA A2503 and tRNA A37 adenine C2-methylase RlmN (COG0820; EC 2.1.1.192): Q31a_RS09945 (WP_145077115.1, 355 aa)
  (1) adenosine(2503) in 23S rRNA + 2 reduced [2Fe-2S]-[ferredoxin] + 2 S-adenosyl-L-methionine = 2-methyladenosine(2503) in 23S rRNA + 5'-deoxyadenosine + L-methionine + 2 oxidized [2Fe-2S]-[ferredoxin] + S-adenosyl-L-homocysteine. (2) adenosine(37) in tRNA + 2 reduced [2Fe-2S]-[ferredoxin] + 2 S-adenosyl-L-methionine = 2-methyladenosine(37) in tRNA + 5'-deoxyadenosine + L-methionine + 2 oxidized [2Fe-2S]-[ferredoxin] + S-adenosyl-L-homocysteine
- RlhA, 23S rRNA C2501 and tRNA U34 5'-hydroxylation protein RlhA/YrrN/YrrO (COG0826): Q31a_RS09280 (WP_145076876.1, 837 aa)
- RluA, 23S rRNA- or tRNA-specific pseudouridine synthase RluA (COG0564; EC 5.4.99.28;EC 5.4.99.29): Q31a_RS05010 (WP_145074906.1, 336 aa), Q31a_RS05145 (WP_145074977.1, 280 aa), Q31a_RS13185 (WP_145078328.1, 624 aa), Q31a_RS16790 (WP_231690800.1, 255 aa), Q31a_RS25735 (WP_231690938.1, 334 aa), Q31a_RS29350 (WP_197355927.1, 371 aa)
  uridine(32) in tRNA = pseudouridine(32) in tRNA; uridine(746) in 23S rRNA = pseudouridine(746) in 23S rRNA
- YhaM, 23S rRNA maturation 3'-5' exoribonuclease YhaM (COG3481): Q31a_RS29225 (WP_197355919.1, 327 aa)
Not found in this genome: RlmE (COG0293), RlmF (COG3129), RlmH (COG1576), RlmJ (COG2961), RlmL (COG0116), MrnC (COG1939)
